MapMan bin: Cytoskeleton organisation > microtubular network > Kinesin microtubule-based motor protein activities > motor protein (Kinesin-4)
Species: Digitaria exilis
Database: MapMan bin assignment (PLAZA 5.0)
Identifier: 20.1.3.3
Parent bin: Cytoskeleton organisation > microtubular network > Kinesin microtubule-based motor protein activities

Genes assigned to this bin (4):
- Dexi1A01G0029510
- Dexi1B01G0025970
- Dexi2A01G0013090
- Dexi2B01G0012210
